Organism: Lonicera japonica
Source: MapMan bin assignment (PLAZA 5.0)

Genes assigned to this bin (1):
- Lj9P523T37

MapMan bin: External stimuli response > symbiont > symbiosis signalling pathway > NSP1-NSP2 nodulation initiation complex > component NSP1
Identifier: 26.10.1.6.1
Parent bin: External stimuli response > symbiont > symbiosis signalling pathway > NSP1-NSP2 nodulation initiation complex
